EMBL GEMs Magnetovibrio blakemorei MV 1: Cofactor and Prosthetic Group Biosynthesis
Organism: Magnetovibrio blakemorei MV 1
134 reactions and 112 genes.
The model file names no subsystems; reactions are grouped by the subsystem or pathway that their identifiers have in BiGG, VMH, KEGG or MetaCyc, so a group may be only a fragment of its pathway.

reaction | equation | compartment | EC | gene rule | PMID
4-amino-4-deoxychorismate synthase | Chorismate + L-Glutamine -> 4-amino-4-deoxychorismate + L-Glutamate | cytosol | 2.6.1.85 | WP_084004947.1 | -
4-aminobenzoate synthase | 4-amino-4-deoxychorismate -> 4-Aminobenzoate + H+ + Pyruvate | cytosol | 4.1.3.38 | WP_069957186.1 or WP_084004947.1 | -
Dihydropteroate synthase | 4-Aminobenzoate + 6-hydroxymethyl-dihydropterin pyrophosphate -> Dihydropteroate + Diphosphate | cytosol | 2.5.1.15 | WP_069957018.1 | -
Dihydrofolate synthase | ATP + Dihydropteroate + L-Glutamate -> ADP + 7,8-Dihydrofolate + H+ + Phosphate | cytosol | 6.3.2.17 | WP_069956795.1 or WP_069957018.1 | -
Dihydrofolate reductase | 7,8-Dihydrofolate + H+ + NADPH <-> NADP+ + 5,6,7,8-Tetrahydrofolate | cytosol | 1.5.1.3 | - | -
Gamma-glutamylcysteine synthetase | ATP + L-Cysteine + L-Glutamate -> ADP + Gamma-L-Glutamyl-L-cysteine + H+ + Phosphate | cytosol | 6.3.2.2 | WP_069957293.1 | -
Glutathione synthetase | ATP + Gamma-L-Glutamyl-L-cysteine + Glycine -> ADP + Reduced glutathione + H+ + Phosphate | cytosol | 6.3.2.3 | WP_069959236.1 | -
Formaldehyde glutathione ligase (spontaneous) | Formaldehyde + Reduced glutathione <-> Hydroxymethylglutathione | cytosol | 4.4.1.22 | none (spontaneous) | -
Formaldehyde dehydrogenase | Hydroxymethylglutathione + NAD+ <-> S-Formylglutathione + H+ + NADH | cytosol | 1.1.1, 1.1.1.284 | WP_069957831.1 | -
S-Formylglutathione hydralase | S-Formylglutathione + H2O -> Formate + Reduced glutathione + H+ | cytosol | 3.1.2.12 | WP_069957830.1 | -
Glutathione oxidoreductase | Oxidized glutathione + H+ + NADPH <-> 2 Reduced glutathione + NADP+ | cytosol | 1.8.1.7 | WP_069957768.1 | -
Glutamyl-tRNA synthetase | ATP + L-Glutamate + TRNA (Glu) -> AMP + L-Glutamyl-tRNA(Glu) + Diphosphate | cytosol | 6.1.1.24 | WP_069957329.1 or WP_069957763.1 | -
Glutamyl-tRNA reductase | L-Glutamyl-tRNA(Glu) + H+ + NADPH -> L-Glutamate 1-semialdehyde + NADP+ + TRNA (Glu) | cytosol | 1.2.1.70 | WP_069958256.1 | -
Glutamate-1-semialdehyde aminotransferase | L-Glutamate 1-semialdehyde <-> 5-Amino-4-oxopentanoate | cytosol | 5.4.3.8 | - | -
Porphobilinogen synthase | 2 5-Amino-4-oxopentanoate -> H+ + 2 H2O + Porphobilinogen | cytosol | 4.2.1.24 | WP_084005621.1 | -
Hydroxymethylbilane synthase | H2O + 4 Porphobilinogen -> Hydroxymethylbilane + 4 Ammonium | cytosol | 4.3.1.8 | - | -
Uroporphyrinogen-III synthase | Hydroxymethylbilane -> H2O + Uroporphyrinogen III | cytosol | 4.2.1.75 | - | -
Uroporphyrinogen methyltransferase | 2 S-Adenosyl-L-methionine + Uroporphyrinogen III -> 2 S-Adenosyl-L-homocysteine + Dihydrosirohydrochlorin + H+ | cytosol | 2.1.1.107 | WP_069957233.1 or WP_069958366.1 | -
Sirohydrochlorin dehydrogenase (NAD) | Dihydrosirohydrochlorin + NAD+ -> H+ + NADH + Sirohydrochlorin | cytosol | 1.3.1.76 | WP_069957233.1 or WP_069958366.1 | -
Sirohydrochlorin ferrochelatase | Fe2+ + Sirohydrochlorin -> 3 H+ + Siroheme | cytosol | 4.99.1.4 | WP_069957233.1 or WP_069958366.1 | -
Uroporphyrinogen decarboxylase (uroporphyrinogen III) | 4 H+ + Uroporphyrinogen III -> 4 CO2 + Coproporphyrinogen III | cytosol | 4.1.1.37 | WP_069959276.1 | -
Oxygen Independent coproporphyrinogen-III oxidase | 2 S-Adenosyl-L-methionine + Coproporphyrinogen III -> 2 CO2 + 2 5'-Deoxyadenosine + 2 L-Methionine + Protoporphyrinogen IX | cytosol | 1.3.99.22 | WP_069956984.1 or WP_069959282.1 | -
5'-deoxyadenosine nuclosidase | 5'-Deoxyadenosine + H2O -> 5'-deoxyribose + Adenine | cytosol | - | - | -
Protoporphyrinogen oxidase (aerobic) | 1.5 O2 + Protoporphyrinogen IX -> 3 H2O + Protoporphyrin | cytosol | 1.3.3.4 | WP_069959286.1 or WP_084005380.1 | -
Ferrochelatase | Fe2+ + Protoporphyrin -> 2 H+ + Protoheme | cytosol | 4.99.1.1 | WP_069959277.1 | -
Heme O synthase | Farnesyl diphosphate + H2O + Protoheme -> Heme O + Diphosphate | cytosol | 2.5.1.- | WP_084005291.1 | -
O-Phospho-4-hydroxy-L-threonine:2-oxoglutarate aminotransferase | L-Glutamate + 2-Oxo-3-hydroxy-4-phosphobutanoate <-> 2-Oxoglutarate + O-Phospho-4-hydroxy-L-threonine | cytosol | 2.6.1.52 | - | -
4-Hydroxy-L-threonine synthase | H2O + O-Phospho-4-hydroxy-L-threonine -> 4-Hydroxy-L-threonine + Phosphate | cytosol | 4.2.3.1 | WP_069957968.1 | -
Pyridoxine 5'-phosphate synthase | 1-deoxy-D-xylulose 5-phosphate + NAD+ + O-Phospho-4-hydroxy-L-threonine -> CO2 + H+ + 2 H2O + NADH + Pyridoxine 5'-phosphate + Phosphate | cytosol | - | WP_069956573.1 and WP_069957214.1 | -
Pyridoxine 5'-phosphate oxidase | O2 + Pyridoxine 5'-phosphate -> Hydrogen peroxide + Pyridoxal 5'-phosphate | cytosol | 1.4.3.5 | WP_069957249.1 or WP_069957383.1 | -
D-alanine transaminase | D-Alanine + Pyridoxal 5'-phosphate -> Pyridoxamine 5'-phosphate + Pyruvate | cytosol | - | WP_069959110.1 | -
Pyridoxamine 5'-phosphate oxidase | H2O + O2 + Pyridoxamine 5'-phosphate -> Hydrogen peroxide + Ammonium + Pyridoxal 5'-phosphate | cytosol | 1.4.3.5 | WP_069957249.1 or WP_069957383.1 | -
Alanine transaminase | L-Alanine + Pyridoxal 5'-phosphate -> Pyridoxamine 5'-phosphate + Pyruvate | cytosol | - | WP_069959110.1 | -
S-adenosylmethione:2-demthylmenaquinole methyltransferase (menaquinone 8) | 2-Demethylmenaquinol 8 + S-Adenosyl-L-methionine -> S-Adenosyl-L-homocysteine + H+ + Menaquinol 8 | cytosol | 2.1.1.163 | WP_069956663.1 or WP_084005692.1 | -
4-amino-2-methyl-5-phosphomethylpyrimidine synthetase | 5-amino-1-(5-phospho-D-ribosyl)imidazole + H2O -> 4-Amino-2-methyl-5-phosphomethylpyrimidine + 2 Formate + 4 H+ | cytosol | - | WP_069956481.1 | -
Phosphomethylpyrimidine kinase | 4-Amino-2-methyl-5-phosphomethylpyrimidine + ATP -> 2-Methyl-4-amino-5-hydroxymethylpyrimidine diphosphate + ADP | cytosol | 2.7.4.7 | WP_069957017.1 | -
Thiamine-phosphate diphosphorylase | 2-Methyl-4-amino-5-hydroxymethylpyrimidine diphosphate + 4-Methyl-5-(2-phosphoethyl)-thiazole + H+ -> Diphosphate + Thiamin monophosphate | cytosol | 2.5.1.3 | WP_069957017.1 | -
Thiamine-phosphate kinase | ATP + Thiamin monophosphate -> ADP + Thiamine diphosphate | cytosol | 2.7.4.16 | WP_069959116.1 | -
4-amino-2-methyl-5-phosphomethylpyrimidine synthetase | 5-amino-1-(5-phospho-D-ribosyl)imidazole + H2O + NAD+ -> 4-Amino-2-methyl-5-phosphomethylpyrimidine + 2 Formate + 3 H+ + NADH | cytosol | - | WP_069956481.1 | -
Aspartate 1-decarboxylase | L-Aspartate + H+ -> Beta-Alanine + CO2 | cytosol | 4.1.1.15 | WP_069959108.1 | -
Pantothenate synthase | Beta-Alanine + ATP + (R)-Pantoate -> AMP + H+ + (R)-Pantothenate + Diphosphate | cytosol | 6.3.2.1 | WP_069956707.1 | -
Pantothenate kinase | ATP + (R)-Pantothenate -> D-4'-Phosphopantothenate + ADP + H+ | cytosol | 2.7.1.33 | WP_069957358.1 | -
Phosphopantothenate-cysteine ligase | D-4'-Phosphopantothenate + CTP + L-Cysteine -> N-((R)-4-Phosphopantothenoyl)-L-cysteine + CMP + H+ + Diphosphate | cytosol | 6.3.2.5 | WP_069959584.1 | -
Phosphopantothenoylcysteine decarboxylase | N-((R)-4-Phosphopantothenoyl)-L-cysteine + H+ -> CO2 + Pantetheine 4'-phosphate | cytosol | 4.1.1.36 | WP_069959584.1 | -
Pantetheine-phosphate adenylyltransferase | ATP + H+ + Pantetheine 4'-phosphate -> Dephospho-CoA + Diphosphate | cytosol | 2.7.7.3 | WP_069957440.1 | -
Dephospho-CoA kinase | ATP + Dephospho-CoA -> ADP + CoA + H+ | cytosol | 2.7.1.24 | WP_069959273.1 | -
L-aspartate oxidase | L-Aspartate + Ubiquinone-8 -> H+ + Iminoaspartate + Ubiquinol-8 | cytosol | - | WP_069956918.1 | -
Quinolinate synthase | Dihydroxyacetone phosphate + Iminoaspartate -> 2 H2O + Phosphate + Quinolinate | cytosol | 2.5.1.72 | WP_069956940.1 | -
Nicotinate-nucleotide diphosphorylase (carboxylating) | 2 H+ + 5-Phospho-alpha-D-ribose 1-diphosphate + Quinolinate -> CO2 + Nicotinate D-ribonucleotide + Diphosphate | cytosol | 2.4.2.19 | WP_084004948.1 | -
L-aspartate oxidase | L-Aspartate + Fumarate -> H+ + Iminoaspartate + Succinate | cytosol | 1.5.99 | WP_069956918.1 | -
L-aspartate oxidase | L-Aspartate + O2 -> H+ + Hydrogen peroxide + Iminoaspartate | cytosol | 1.4.3.16 | WP_069956918.1 | -
Biotin synthase (ala-L producing) | L-Cysteine + Dethiobiotin -> L-Alanine + Biotin + 2 H+ | cytosol | - | WP_069958813.1 | -
Biotin synthase | Dethiobiotin + 2 Sulfur <-> Biotin + Hydrogen sulfide | cytosol | 2.8.1.6 | - | -
Biotin synthase | S-Adenosyl-L-methionine + Dethiobiotin + Sulfur -> Biotin + 5'-Deoxyadenosine + H+ + L-Methionine | cytosol | 2.8.1.6 | WP_069958813.1 | -
Cyclic pyranopterin monophosphate synthase | GTP + H2O -> Cyclic pyranopterin monophosphate + Diphosphate | cytosol | 4.1.99.18 | WP_069957324.1 and WP_069958618.1 | -
Molybdopterin synthase | Cyclic pyranopterin monophosphate + Cu2+ + 2 MoaD Protein with thiocarboxylate -> 5 H+ + 2 MoaD Protein with carboxylate + Molybdopterin | cytosol | - | WP_069957915.1 and WP_069957916.1 | -
Molybdopterin synthase sulfurylase | ATP + H+ + MoaD Protein with carboxylate -> MoaD Protein with bound AMP + Diphosphate | cytosol | - | - | -
MoaD sulfuration (nadh, assumed) | IscS with bound sulfur + MoaD Protein with bound AMP + NADH -> AMP + IscS sulfur acceptor protein + MoaD Protein with thiocarboxylate + NAD+ | cytosol | - | WP_069957915.1 and WP_069958924.1 | -
ISC Cysteine desulfuration | L-Cysteine + IscS sulfur acceptor protein -> L-Alanine + IscS with bound sulfur | cytosol | - | WP_069958464.1 or WP_069958924.1 or WP_069958925.1 | -
ISC [2Fe-2S] regeneration | [2Fe-1S] desulfurated iron-sulfur cluster + IscS with bound sulfur + IscU scaffold protein -> 4 H+ + IscS sulfur acceptor protein + IscU with bound [2Fe-2S] cluster | cytosol | - | (WP_069958463.1 and WP_069958464.1) or (WP_069958463.1 and WP_069958925.1) or (WP_069958923.1 and WP_069958924.1) | -
ISC [2Fe-2S] Synthesis II | FADH2 + 2 Fe2+ + 2 IscS with bound sulfur + IscU with bound [2Fe-2S] cluster -> FAD + 6 H+ + 2 IscS sulfur acceptor protein + IscU with two bound [2Fe-2S] clusters | cytosol | - | (WP_069958463.1 and WP_069958464.1) or (WP_069958463.1 and WP_069958925.1) | -
ISC [4Fe-4S] Reduction | FADH2 + 2 H+ + IscU with two bound [2Fe-2S] clusters -> FAD + IscU with bound [4Fe-4S] cluster | cytosol | - | WP_069958923.1 or (WP_069958463.1 and WP_069958464.1) or (WP_069958463.1 and WP_069958925.1) | -
ISC [4Fe-4S] Transfer | 4 H+ + IscU with bound [4Fe-4S] cluster -> [4Fe-4S] iron-sulfur cluster + IscU scaffold protein | cytosol | - | (WP_069958463.1 and WP_069958464.1) or (WP_069958463.1 and WP_069958925.1) or (WP_069958922.1 and WP_069958923.1) | -
Lipoate synthase | [4Fe-4S] iron-sulfur cluster + 2 S-Adenosyl-L-methionine + H+ + NAD+ + Octanoate (protein bound) -> [2Fe-2S] iron-sulfur cluster + 2 5'-Deoxyadenosine + 2 Fe2+ + Lipoate (protein bound) + 2 L-Methionine + NADH | cytosol | - | WP_069956553.1 | -
Biotin synthase | [2Fe-2S] iron-sulfur cluster + S-Adenosyl-L-methionine + Dethiobiotin -> [2Fe-1S] desulfurated iron-sulfur cluster + Biotin + 5'-Deoxyadenosine + H+ + L-Methionine | cytosol | - | WP_069958813.1 | -
ISC [2Fe-2S] Transfer | 4 H+ + IscU with bound [2Fe-2S] cluster -> [2Fe-2S] iron-sulfur cluster + IscU scaffold protein | cytosol | - | (WP_069958463.1 and WP_069958464.1) or (WP_069958463.1 and WP_069958925.1) or (WP_069958922.1 and WP_069958923.1) | -
Thiazole phosphate synthesis | ATP + Dehydroglycine + 1-deoxy-D-xylulose 5-phosphate + H+ + IscS with bound sulfur + NADPH -> 4-Methyl-5-(2-phosphoethyl)-thiazole + AMP + CO2 + 2 H2O + IscS sulfur acceptor protein + NADP+ + Diphosphate | cytosol | - | - | -
Molybdopterin adenylyltransferase | ATP + H+ + Molybdopterin -> Adenylated molybdopterin + Diphosphate | cytosol | 2.7.7.75 | WP_069956377.1 | -
Bis-molybdenum cofactor synthase | Molybdenum cofactor + Adenylated molybdopterin -> AMP + Bis-molybdenum cofactor + Cu2+ | cytosol | - | WP_069957448.1 or WP_069957914.1 | -
Bis-molybdopterin guanine dinucleotide synthase (single GDP) | Bis-molybdenum cofactor + GTP + H+ -> Bis-molybdopterin mono-guanine dinucleotide + Diphosphate | cytosol | - | WP_069957814.1 or WP_069957823.1 or WP_069958128.1 or (WP_069957814.1 and WP_069958128.1) | -
Bis-molybdopterin guanine dinucleotide synthase | Bis-molybdopterin mono-guanine dinucleotide + GTP + H+ -> Bis-molybdopterin guanine dinucleotide + Diphosphate | cytosol | - | WP_069957814.1 or WP_069957823.1 or WP_069958128.1 or (WP_069957814.1 and WP_069958128.1) | -
Molybdenum cofactor synthase | 2 H+ + Molybdate + Adenylated molybdopterin -> AMP + Cu2+ + H2O + Molybdenum cofactor | cytosol | - | WP_069957448.1 or WP_069957914.1 | -
3,4-Dihydroxy-2-butanone-4-phosphate synthase | D-Ribulose 5-phosphate -> 3,4-dihydroxy-2-butanone 4-phosphate + Formate + H+ | cytosol | 4.1.99.12 | WP_069959113.1 or WP_069959460.1 | -
Riboflavin synthase | 4-(1-D-Ribitylamino)-5-aminouracil + 3,4-dihydroxy-2-butanone 4-phosphate -> 6,7-Dimethyl-8-(1-D-ribityl)lumazine + 2 H2O + Phosphate | cytosol | 2.5.1.78 | WP_069959114.1 | -
Riboflavin synthase | 2 6,7-Dimethyl-8-(1-D-ribityl)lumazine -> 4-(1-D-Ribitylamino)-5-aminouracil + Riboflavin | cytosol | 2.5.1.9 | WP_069959112.1 or WP_069959114.1 | -
Riboflavin kinase | ATP + Riboflavin -> ADP + FMN + H+ | cytosol | 2.7.1.26 | WP_069957795.1 or WP_069959411.1 | -
FMN adenylyltransferase | ATP + FMN + H+ -> FAD + Diphosphate | cytosol | 2.7.7.2 | WP_069957795.1 | -
1-Deoxy-D-xylulose kinase | ATP + 1-deoxy-D-xylulose -> ADP + 1-deoxy-D-xylulose 5-phosphate + H+ | cytosol | 2.7.1 | - | -
1-deoxy-D-xylulose reductoisomerase | 1-deoxy-D-xylulose 5-phosphate + H+ + NADPH -> 2-C-methyl-D-erythritol 4-phosphate + NADP+ | cytosol | 1.1.1.267 | WP_084005079.1 | -
2-C-methyl-D-erythritol 4-phosphate cytidylyltransferase | 2-C-methyl-D-erythritol 4-phosphate + CTP + H+ -> 4-(cytidine 5'-diphospho)-2-C-methyl-D-erythritol + Diphosphate | cytosol | 2.7.7.60 | WP_069959129.1 | -
4-(cytidine 5'-diphospho)-2-C-methyl-D-erythritol kinase | 4-(cytidine 5'-diphospho)-2-C-methyl-D-erythritol + ATP -> 2-phospho-4-(cytidine 5'-diphospho)-2-C-methyl-D-erythritol + ADP + H+ | cytosol | 2.7.1.148 | WP_084004860.1 | -
2-C-methyl-D-erythritol 2,4-cyclodiphosphate synthase | 2-phospho-4-(cytidine 5'-diphospho)-2-C-methyl-D-erythritol -> 2-C-methyl-D-erythritol 2,4-cyclodiphosphate + CMP | cytosol | 4.6.1.12 | WP_069959129.1 | -
2C-methyl-D-erythritol 2,4 cyclodiphosphate dehydratase | 2-C-methyl-D-erythritol 2,4-cyclodiphosphate + NADH -> 1-hydroxy-2-methyl-2-(E)-butenyl 4-diphosphate + H2O + NAD+ | cytosol | - | WP_069958255.1 | -
1-hydroxy-2-methyl-2-(E)-butenyl 4-diphosphate reductase (dmpp) | H+ + 1-hydroxy-2-methyl-2-(E)-butenyl 4-diphosphate + NADH -> Dimethylallyl diphosphate + H2O + NAD+ | cytosol | 1.17.1.2 | WP_069956806.1 or WP_084005461.1 | -
Dimethylallyltranstransferase | Dimethylallyl diphosphate + Isopentenyl diphosphate -> Geranyl diphosphate + Diphosphate | cytosol | 2.5.1.1 | WP_069958643.1 or WP_084005510.1 | -
Geranyltranstransferase | Geranyl diphosphate + Isopentenyl diphosphate -> Farnesyl diphosphate + Diphosphate | cytosol | 2.5.1.10 | WP_069958643.1 or WP_084005462.1 or WP_084005510.1 | -
Octaprenyl pyrophosphate synthase | Farnesyl diphosphate + 5 Isopentenyl diphosphate -> All-trans-Octaprenyl diphosphate + 5 Diphosphate | cytosol | 2.5.1.90 | WP_069958643.1 | -
1,4-dihydroxy-2-naphthoate octaprenyltransferase | 1,4-Dihydroxy-2-naphthoate + All-trans-Octaprenyl diphosphate -> 2-Demethylmenaquinone 8 + CO2 + H+ + Diphosphate | cytosol | - | WP_069958222.1 | -
S-adenosylmethione:2-demethylmenaquinone methyltransferase | 2-Demethylmenaquinone 8 + S-Adenosyl-L-methionine -> S-Adenosyl-L-homocysteine + H+ + Menaquinone 8 | cytosol | - | WP_084005692.1 | -
L-aspartate oxidase | L-Aspartate + Menaquinone 8 -> H+ + Iminoaspartate + Menaquinol 8 | cytosol | - | WP_069956918.1 | -
Hydroxybenzoate octaprenyltransferase | 4-Hydroxybenzoate + All-trans-Octaprenyl diphosphate -> 3-Octaprenyl-4-hydroxybenzoate + Diphosphate | cytosol | 2.5.1.39 | WP_069957790.1 | -
Octaprenyl-hydroxybenzoate decarboxylase | 3-Octaprenyl-4-hydroxybenzoate + H+ -> 2-Octaprenylphenol + CO2 | cytosol | 4.1.1.98 | WP_069956939.1 or WP_069957788.1 or (WP_069956939.1 and WP_069957788.1) | -
2-Octaprenylphenol hydroxylase | 2-Octaprenylphenol + 0.5 O2 -> 2-Octaprenyl-6-hydroxyphenol | cytosol | - | WP_069959585.1 | -
Undecaprenyl diphosphate synthase | Farnesyl diphosphate + 8 Isopentenyl diphosphate -> 8 Diphosphate + Undecaprenyl diphosphate | cytosol | 2.5.1, 2.5.1.31, 2.5.1. | WP_069957453.1 | -
1-hydroxy-2-methyl-2-(E)-butenyl 4-diphosphate reductase (ipdp) | H+ + 1-hydroxy-2-methyl-2-(E)-butenyl 4-diphosphate + NADH -> H2O + Isopentenyl diphosphate + NAD+ | cytosol | 1.17.1.2 | WP_069956806.1 or WP_084005461.1 | -
Thiazole phosphate synthesis | ATP + L-Cysteine + 1-deoxy-D-xylulose 5-phosphate + L-Tyrosine -> 4-Methyl-5-(2-phosphoethyl)-thiazole + L-Alanine + AMP + CO2 + H+ + H2O + Diphosphate + 4-Hydroxy-benzyl alcohol | cytosol | - | WP_069959116.1 | -
Erythrose 4-phosphate dehydrogenase | D-Erythrose 4-phosphate + H2O + NAD+ <-> 4-Phospho-D-erythronate + 2 H+ + NADH | cytosol | 1.2.1.72 | WP_069957037.1 or WP_069958274.1 | -
Erythronate 4-phosphate (4per) dehydrogenase | 4-Phospho-D-erythronate + NAD+ <-> H+ + NADH + 2-Oxo-3-hydroxy-4-phosphobutanoate | cytosol | 1.1.1.290 | WP_069958042.1 | -
GDP diphosphokinase | ATP + GDP -> AMP + H+ + Guanosine 3',5'-bis(diphosphate) | cytosol | 2.7.6.5 | WP_084004901.1 | -
Guanosine-3',5'-bis(diphosphate) 3'-diphosphatase | H2O + Guanosine 3',5'-bis(diphosphate) -> GDP + Diphosphate | cytosol | 3.1.7.2 | WP_084004901.1 | -
Glutathione hydralase (periplasmic) | Reduced glutathione + H2O -> Cys-Gly + L-Glutamate | periplasm | 3.4.19, 3.4.19.13 | WP_069956525.1 or WP_069957293.1 | -
GTP cyclohydrolase I | GTP + H2O -> 2-Amino-4-hydroxy-6-(erythro-1,2,3-trihydroxypropyl)dihydropteridine triphosphate + Formate + H+ | cytosol | 3.5.4.16 | WP_069956317.1 or WP_084004917.1 | -
Dihydroneopterin triphosphate pyrophosphatase | 2-Amino-4-hydroxy-6-(erythro-1,2,3-trihydroxypropyl)dihydropteridine triphosphate + H2O -> Dihydroneopterin monophosphate + H+ + Diphosphate | cytosol | 3.6.1.67 | WP_069957908.1 or WP_069958832.1 or WP_069959047.1 or WP_084005207.1 | -
Dihydroneopterin monophosphate dephosphorylase | Dihydroneopterin monophosphate + H2O -> Dihydroneopterin + Phosphate | cytosol | 3.6.1.- | WP_069957908.1 or WP_069958832.1 or WP_084005207.1 | -
Dihydroneopterin aldolase reversible | Dihydroneopterin <-> 6-hydroxymethyl dihydropterin + Glycolaldehyde | cytosol | 4.1.2.25 | WP_069957911.1 | -
6-hydroxymethyl-dihydropterin pyrophosphokinase | 6-hydroxymethyl dihydropterin + ATP -> 6-hydroxymethyl-dihydropterin pyrophosphate + AMP + H+ | cytosol | 2.7.6.3 | WP_069956568.1 | -
GTP cyclohydrolase II (25drapp) | GTP + 3 H2O -> 2,5-Diamino-6-(ribosylamino)-4-(3H)-pyrimidinone 5'-phosphate + Formate + 2 H+ + Diphosphate | cytosol | 3.5.4.25 | WP_069959113.1 or WP_069959460.1 | -
Diaminohydroxyphosphoribosylaminopryrimidine deaminase (25drapp) | 2,5-Diamino-6-(ribosylamino)-4-(3H)-pyrimidinone 5'-phosphate + H+ + H2O -> 5-Amino-6-(5'-phosphoribosylamino)uracil + Ammonium | cytosol | 3.5.4.26 | WP_069959189.1 | -
5-amino-6-(5-phosphoribosylamino)uracil reductase | 5-Amino-6-(5'-phosphoribosylamino)uracil + H+ + NADPH -> 5-Amino-6-(5'-phosphoribitylamino)uracil + NADP+ | cytosol | 1.1.1.193 | WP_069959189.1 | -
Pyrimidine phosphatase | 5-Amino-6-(5'-phosphoribitylamino)uracil + H2O -> 4-(1-D-Ribitylamino)-5-aminouracil + Phosphate | cytosol | 3.1.3.- | - | -
GTP diphosphokinase | ATP + GTP -> AMP + Guanosine 3'-diphosphate 5'-triphosphate + H+ | cytosol | 2.7.6.5 | WP_084004901.1 | -
Guanosine 3'-diphosphate 5'-triphosphate 3'-diphosphatase | Guanosine 3'-diphosphate 5'-triphosphate + H2O -> GTP + Diphosphate | cytosol | 3.1.7.2 | WP_084004901.1 | -
Hydroxymethylpyrimidine kinase (ATP) | 4-Amino-5-hydroxymethyl-2-methylpyrimidine + ATP -> 4-Amino-2-methyl-5-phosphomethylpyrimidine + ADP + H+ | cytosol | 2.7.1.49 | WP_069957017.1 | -
Isochorismate synthase | Chorismate <-> Isochorismate | cytosol | 5.4.4.2 | WP_084004861.1 | -
Isochorismatase | H2O + Isochorismate -> 2,3-Dihydro-2,3-dihydroxybenzoate + Pyruvate | cytosol | 3.3.2.1 | - | -
2,3-dihydro-2,3-dihydroxybenzoate dehydrogenase | 2,3-Dihydro-2,3-dihydroxybenzoate + NAD+ <-> 2,3-Dihydroxybenzoate + H+ + NADH | cytosol | 1.3.1.28 | WP_069957132.1 | -
2,3-dihydroxybenzoate adenylate synthase | 2,3-Dihydroxybenzoate + ATP + H+ -> (2,3-Dihydroxybenzoyl)adenylate + Diphosphate | cytosol | 2.7.7.58 | - | -
Enterochelin synthase | 3 (2,3-Dihydroxybenzoyl)adenylate + 3 L-seryl-AMP -> 6 AMP + Enterochelin + 6 H+ | cytosol | - | - | -
Lipoyl(octanoyl) transferase | H+ + Octanoyl-ACP (n-C8:0ACP) -> Acyl carrier protein + Octanoate (protein bound) | cytosol | - | WP_069957116.1 | -
3-methyl-2-oxobutanoate hydroxymethyltransferase | 3-Methyl-2-oxobutanoate + H2O + 5,10-Methylenetetrahydrofolate -> 2-Dehydropantoate + 5,6,7,8-Tetrahydrofolate | cytosol | 2.1.2.11 | WP_069956708.1 | -
2-dehydropantoate 2-reductase | 2-Dehydropantoate + H+ + NADPH -> NADP+ + (R)-Pantoate | cytosol | 1.1.1.169 | - | -
NAD diphosphatase | H2O + NAD+ -> AMP + 2 H+ + NMN | cytosol | 3.6.1.9 | WP_084005136.1 | -
Nicotinamide-nucleotide adenylyltransferase | ATP + H+ + NMN -> NAD+ + Diphosphate | cytosol | 2.7.7.18 | WP_069957902.1 | -
NAD kinase | ATP + NAD+ -> ADP + H+ + NADP+ | cytosol | 2.7.1.23 | WP_069958619.1 | -
NAD synthase (nh3) | ATP + Deamino-NAD+ + Ammonium -> AMP + H+ + NAD+ + Diphosphate | cytosol | 6.3.1.5 | WP_069957764.1 | -
Nmn hydrolysis | H2O + NMN -> Phosphate + N Ribosylnicotinamide C11H15N2O5 | extracellular space | 3.1.3.5 | WP_069956320.1 | -
Nicotinamidase | H2O + Nicotinamide -> Nicotinate + Ammonium | cytosol | 3.5.1.19 | WP_069957399.1 | -
(L-seryl)adenylate synthase | ATP + H+ + L-Serine <-> Diphosphate + L-seryl-AMP | cytosol | - | WP_084004950.1 | -
O-succinylbenzoate-CoA synthase | 2-Succinyl-6-hydroxy-2,4-cyclohexadiene-1-carboxylate -> H2O + O-Succinylbenzoate | cytosol | 4.2.1.113 | WP_069956383.1 | -
O-succinylbenzoate-CoA ligase | ATP + CoA + O-Succinylbenzoate -> AMP + Diphosphate + O-Succinylbenzoyl-CoA | cytosol | 6.2.1.26 | WP_069956464.1 or WP_084004863.1 | -
1,4-dihydroxy-2-napthoyl-CoA synthase | H+ + O-Succinylbenzoyl-CoA -> 1,4-dihydroxy-2-napthoyl-CoA + H2O | cytosol | - | WP_069956382.1 | -
1,4-dihydroxy-2-napthoyl-CoA thioesterase | 1,4-dihydroxy-2-napthoyl-CoA + H2O -> CoA + 1,4-Dihydroxy-2-naphthoate + H+ | cytosol | - | WP_069957089.1 | -
Naphthoate synthase | O-Succinylbenzoyl-CoA -> CoA + 1,4-Dihydroxy-2-naphthoate | cytosol | 4.1.3.36 | WP_069956382.1 | -
Tyrosine lyase | S-Adenosyl-L-methionine + NADPH + L-Tyrosine -> P-Cresol + 5'-Deoxyadenosine + Dehydroglycine + H+ + L-Methionine + NADP+ | cytosol | 4.1.99.19 | WP_069957403.1 | -

Genes: WP_069957968.1, WP_069957186.1, WP_084004947.1, WP_069959110.1, WP_069956663.1, WP_084005692.1, WP_069956481.1, WP_069959189.1, WP_069959108.1, WP_069956918.1, WP_069957448.1, WP_069957914.1, WP_069957814.1, WP_069957823.1, WP_069958128.1, WP_069958813.1, WP_084004860.1, WP_069957324.1, WP_069958618.1, WP_069956984.1, WP_069959282.1, WP_069959113.1, WP_069959460.1, WP_069957132.1, WP_069956795.1, WP_069957018.1, WP_069958222.1, WP_069956382.1, WP_069957089.1, WP_069957911.1, WP_069958643.1, WP_084005510.1, WP_069956806.1, WP_084005461.1, WP_069957908.1, WP_069958832.1, WP_084005207.1, WP_069959047.1, WP_069959273.1, WP_084005079.1, WP_069957037.1, WP_069958274.1, WP_069957831.1, WP_069959277.1, WP_069957795.1, WP_084004901.1, WP_069957293.1, WP_069958256.1, WP_069957329.1, WP_069957763.1, WP_084005462.1, WP_069957768.1, WP_069956525.1, WP_069959236.1, WP_069956317.1, WP_084004917.1, WP_069957790.1, WP_084005291.1, WP_069957017.1, WP_069956568.1, WP_069958463.1, WP_069958464.1, WP_069958925.1, WP_069958923.1, WP_069958924.1, WP_069958922.1, WP_084004861.1, WP_069957116.1, WP_069956553.1, WP_069958255.1, WP_069959129.1, WP_069957915.1, WP_069956708.1, WP_069956377.1, WP_069957916.1, WP_084005136.1, WP_069958619.1, WP_069957764.1, WP_069957902.1, WP_069956320.1, WP_069957399.1, WP_084004948.1, WP_069956939.1, WP_069957788.1, WP_069959585.1, WP_069956707.1, WP_069957249.1, WP_069957383.1, WP_069956573.1, WP_069957214.1, WP_069958042.1, WP_069957358.1, WP_084005621.1, WP_069959584.1, WP_069959286.1, WP_084005380.1, WP_069957440.1, WP_069956940.1, WP_069959411.1, WP_069959114.1, WP_069959112.1, WP_084004950.1, WP_069957830.1, WP_069957233.1, WP_069958366.1, WP_069956464.1, WP_084004863.1, WP_069956383.1, WP_069959116.1, WP_069957403.1, WP_069957453.1, WP_069959276.1